A KEGG organism pathway
Organism: Georhizobium profundi (Prokaryotes > Bacteria > Alphaproteobacteria > Georhizobium)
Projected from a reference pathway through KEGG orthologs, so not all of it need apply to this organism.

Reactions
  D-Glucose 1-phosphate => UDP-glucose. UTP + D-Glucose 1-phosphate <=> Diphosphate + UDP-glucose (R00289, EC 2.7.7.9). Catalysed by UTP--glucose-1-phosphate uridylyltransferase: D5400_16230, galU (D5400_19600).
  D-Glucose 1-phosphate <=> D-Glucose 6-phosphate (R08639, EC 5.4.2.2). Catalysed by phosphoglucomutase: D5400_07405.
  D-Glucose => D-Glucose 6-phosphate. ATP + D-Glucose <=> ADP + D-Glucose 6-phosphate (R00299, EC 2.7.1.2). Catalysed by glucokinase: D5400_00290.
  D-Glucose 6-phosphate <=> D-Fructose 6-phosphate (R00771, EC 5.3.1.9). Catalysed by glucose-6-phosphate isomerase: D5400_05210.
  Cellobiose => D-Glucose. Cellobiose + H2O <=> 2 D-Glucose (R00306, EC 3.2.1.21). Catalysed by beta-glucosidase: D5400_19925.
  Cellodextrin => Cellobiose + D-Glucose. Cellodextrin + (n-2) H2O <=> (n-2) D-Glucose + Cellobiose (R02887, EC 3.2.1.21). Catalysed by beta-glucosidase: D5400_19925.
  Maltose => D-Glucose. Maltose + H2O <=> 2 D-Glucose (R00028, EC 3.2.1.20). Catalysed by alpha-glucosidase: D5400_06025.
  Sucrose => D-Glucose + D-Fructose. Sucrose + H2O <=> D-Fructose + D-Glucose (R00801, EC 3.2.1.20). Catalysed by alpha-glucosidase: D5400_06025.
  D-Fructose => D-Fructose 6-phosphate. ATP + D-Fructose <=> ADP + D-Fructose 6-phosphate (R00760, EC 2.7.1.4). Catalysed by fructokinase: D5400_00520, D5400_05205.
  Sucrose <=> D-Fructose + D-Glucose 1-phosphate. Sucrose + Orthophosphate <=> D-Fructose + D-Glucose 1-phosphate (R00803, EC 2.4.1.7). Catalysed by sucrose phosphorylase: D5400_06375.
  UDP-glucose => Cellulose. UDP-glucose + Cellulose <=> UDP + Cellulose (R02889, EC 2.4.1.12). Catalysed by cellulose synthase (UDP-forming): bcsA (D5400_16340).
  beta-D-Glucoside => D-Glucose. beta-D-Glucoside + H2O <=> D-Glucose + ROH (R03527, EC 3.2.1.21). Catalysed by beta-glucosidase: D5400_19925.

The pathway described above: Starch and sucrose metabolism - Georhizobium profundi
KEGG pathway abaw00500
Class: Metabolism > Carbohydrate metabolism
